Organism: Cucumis melo

Inferred computationally, by protein orthology, from the curated rice pathway; names of forms and residue numbers follow that pathway's proteins.

Steps, following the curated links (steps without a link are placed after those that make their inputs):

1. genistein+dimethylallyl-PP->lupiwighteone+diphosphate
Equation: genistein + DMAPP => lupiwighteone + PPi
Takes place in: cytosol
Where:
  DMAPP = prenyl diphosphate
Followed by: step 2, step 3

2. genistein+dimethylallyl-PP->isowighteone+diphosphate
Equation: genistein + DMAPP => isowighteone + PPi
Takes place in: cytosol
Followed by: step 3

3. genistein+dimethylallyl-PP->wighteone+diphosphate
Equation: genistein + DMAPP => wighteone + PPi
Takes place in: cytosol

4. 2'-hydroxygenistein+dimethylallyl-PP->luteone+diphosphate
Equation: 2'-hydroxygenistein + DMAPP => luteone + PPi
Takes place in: cytosol

5. 2'-hydroxygenistein+dimethylallyl-PP->phaseoluteone+diphosphate
Equation: 2'-hydroxygenistein + DMAPP => phaseoluteone + PPi
Takes place in: cytosol

These steps make up the pathway: Wighteone and luteone biosynthesis
Plant Reactome R-CML-1119472; GO: flavonoid phytoalexin biosynthetic process (GO:0009716)

Parent pathway: Secondary metabolism